# Protein biosynthesis > organelle machinery > mitochondrial ribosome biogenesis > small ribosomal subunit proteome > component uS17m

Organism: Arabidopsis thaliana
Source: MapMan bin assignment (MapMan store resource 532)

Genes assigned to this bin (2):
- AT3G18880 (Nucleic acid-binding, OB-fold-like protein)
- emb1129 (Nucleic acid-binding, OB-fold-like protein)

Identifier: 17.6.1.3.16
Parent bin: Protein biosynthesis > organelle machinery > mitochondrial ribosome biogenesis > small ribosomal subunit proteome
